Tetrahydrofolylpolyglutamate biosynthesis in Rotaria sordida

Class: Cofactor biosynthesis. Proteins placed by automatic annotation (unreviewed entries).

Member: tetrahydrofolate synthase (EC 6.3.2.17). Genes: JXQ802_LOCUS36519 (A0A818MRP0), JXQ802_LOCUS36527 (A0A818Y880)
  (6S)-5,6,7,8-tetrahydrofolyl-(gamma-L-Glu)(n) + L-glutamate + ATP = (6S)-5,6,7,8-tetrahydrofolyl-(gamma-L-Glu)(n+1) + ADP + phosphate + H(+) [RHEA:10580]
